EMBL GEMs Octadecabacter arcticus 238: Inorganic Ion Transport and Metabolism
Organism: Octadecabacter arcticus 238
30 reactions and 28 genes.
The model file names no subsystems; reactions are grouped by the subsystem or pathway that their identifiers have in BiGG, VMH, KEGG or MetaCyc, so a group may be only a fragment of its pathway.

reaction | equation | compartment | EC | gene rule | PMID
CAt6pp: Calcium / sodium antiporter (1:1) | Calcium [cytosol] + Sodium [periplasm] ⇌ Sodium [cytosol] + Calcium [periplasm] | several | - | WP_015496731.1 or WP_083906763.1 | -
CLt3_2pp: Chloride transport out via proton antiport (2:1) (periplasm) | H+ [cytosol] + 2 Chloride [periplasm] → 2 Chloride [cytosol] + H+ [periplasm] | several | - | - | -
CU2tpp: Copper transport in via permease (no H+) | Cu2+ [periplasm] → Cu2+ [cytosol] | several | - | - | -
FDMO: FMNH2-dependent monooxygenase | Reduced FMN + Isethionic acid + O2 → FMN + Glycolaldehyde + H+ + H2O + Sulfite | cytosol | 1.14.14.5 | WP_015494849.1 | -
FDMO2: FMNH2-dependent monooxygenase (methanesulfonate) | Reduced FMN + Methanesulfonate + O2 → Formaldehyde + FMN + H+ + H2O + Sulfite | cytosol | 1.14.14.5 | WP_015494849.1 | -
FDMO3: FMNH2-dependent monooxygenase (ethanesulfonate) | Ethanesulfonate + Reduced FMN + O2 → Acetaldehyde + FMN + H+ + H2O + Sulfite | cytosol | - | WP_015494849.1 | -
FDMO4: FMNH2-dependent monooxygenase (butanesulfonate) | Butanesulfonate + Reduced FMN + O2 → Butanal + FMN + H+ + H2O + Sulfite | cytosol | 1.14.14.5 | WP_015494849.1 | -
FDMO6: FMNH2-dependent monooxygenase (sulfoacetate) | Reduced FMN + O2 + Sulfoacetate → FMN + Glyoxylate + H+ + H2O + Sulfite | cytosol | - | WP_015494849.1 | -
FE3abcpp: Iron (III) transport via ABC system (periplasm to cytoplasm) | ATP [cytosol] + H2O [cytosol] + Fe3+ [periplasm] → ADP [cytosol] + Fe3+ [cytosol] + H+ [cytosol] + Phosphate [cytosol] | several | 3.6.3.30 | (WP_015493601.1 and WP_015493602.1 and WP_044038393.1) or (WP_015493602.1 and WP_015494273.1 and WP_044038393.1) | -
MG2tpp: Magnesium (+2) transport in via diffusion | Magnesium [periplasm] → Magnesium [cytosol] | several | - | - | -
MOBDabcpp: Molybdate transport via ABC system (periplasm) | ATP [cytosol] + H2O [cytosol] + Molybdate [periplasm] → ADP [cytosol] + H+ [cytosol] + Molybdate [cytosol] + Phosphate [cytosol] | several | 3.6.3.29 | WP_015496159.1 and WP_015496160.1 and WP_015496161.1 | -
NAt3pp: Sodium transport out via proton antiport (cytoplasm to periplasm) | Sodium [cytosol] + H+ [periplasm] → H+ [cytosol] + Sodium [periplasm] | several | - | WP_015494056.1 or WP_015496736.1 | -
NH4tpp: Ammonia reversible transport (periplasm) | Ammonium [periplasm] ⇌ Ammonium [cytosol] | several | - | WP_015495145.1 (can also be spontaneous) | -
NI2t3pp: Nickle (Ni+2) transport out via proton antiport (periplasm) | Nickel [cytosol] + H+ [periplasm] → H+ [cytosol] + Nickel [periplasm] | several | - | WP_015493763.1 or WP_015494807.1 or WP_015497137.1 | -
SALCHS4FEabcpp: Salmochelin S4 Fe III transport via ABC system periplasm | ATP [cytosol] + H2O [cytosol] + Salmochelin-S4-Fe-III [periplasm] → ADP [cytosol] + H+ [cytosol] + Phosphate [cytosol] + Salmochelin-S4-Fe-III [cytosol] | several | - | - | -
SALCHS4FER3: Salmochelin S4 Fe III reduction Fe III unloading | Reduced riboflavin + 2 Salmochelin-S4-Fe-III → 2 Fe2+ + 2 H+ + Riboflavin + 2 Salmochelin-S4 | cytosol | - | - | -
FE2t3pp: Iron (Fe+2) transport out via proton antiport (periplasm) | Fe2+ [cytosol] + H+ [periplasm] → H+ [cytosol] + Fe2+ [periplasm] | several | - | WP_015493763.1 | -
SALCHS4tex: Salmochelin S4 transport secretion periplasm | H+ [periplasm] + Salmochelin-S4 [periplasm] → H+ [cytosol] + Salmochelin-S4 [extracellular space] | several | - | - | -
SO4t2pp: Sulfate transport in via proton symport (periplasm to cytoplasm) | H+ [periplasm] + Sulfate [periplasm] → H+ [cytosol] + Sulfate [cytosol] | several | - | WP_044037283.1 | -
SULabcpp: Sulfate transport via ABC system (periplasm) | ATP [cytosol] + H2O [cytosol] + Sulfate [periplasm] → ADP [cytosol] + H+ [cytosol] + Phosphate [cytosol] + Sulfate [cytosol] | several | 3.6.3.25 | WP_015496159.1 and WP_015496160.1 and WP_015496161.1 | -
CD2t3pp: Cadmium (Cd+2) transport out via proton antiport (periplasm) | Cadmium [cytosol] + H+ [periplasm] → H+ [cytosol] + Cadmium [periplasm] | several | - | WP_015493763.1 or WP_015494807.1 or WP_015497137.1 | -
CD2tpp: Cadmium (+2) transport in via permease (no H+) | Cadmium [periplasm] → Cadmium [cytosol] | several | - | - | -
COBALT2t3pp: Cobalt (Co+2) transport out via proton antiport (periplasm) | Co2+ [cytosol] + H+ [periplasm] → H+ [cytosol] + Co2+ [periplasm] | several | - | WP_015493763.1 or WP_015494807.1 or WP_015497137.1 | -
COBALT2tpp: Cobalt transport in via permease (no H+) | Co2+ [periplasm] → Co2+ [cytosol] | several | - | - | -
Kt2pp: Potassium transport in via proton symport (periplasm) | H+ [periplasm] + Potassium [periplasm] → H+ [cytosol] + Potassium [cytosol] | several | - | WP_015495154.1 or (WP_015495154.1 and WP_015495806.1) | -
Kt3pp: Potassium transport out via proton antiport (periplasm) | Potassium [cytosol] + H+ [periplasm] → H+ [cytosol] + Potassium [periplasm] | several | - | WP_015494056.1 or WP_015494187.1 | -
MN2t3pp: Manganese (Mn+2) transport out via proton antiport (periplasm) | Mn2+ [cytosol] + H+ [periplasm] → H+ [cytosol] + Mn2+ [periplasm] | several | - | WP_015493763.1 or WP_015494807.1 or WP_015497137.1 | -
MNabc_1: Manganese Mn2 transport via ABC system periplasm | ATP [cytosol] + H2O [cytosol] + Mn2+ [periplasm] → ADP [cytosol] + H+ [cytosol] + Mn2+ [cytosol] + Phosphate [cytosol] | several | 3.6.3.35 | WP_015494010.1 and WP_015494011.1 and WP_015494012.1 and WP_015494013.1 | -
ZN2t3pp: Zinc (Zn+2) transport out via proton antiport (periplasm) | Zinc [cytosol] + H+ [periplasm] → H+ [cytosol] + Zinc [periplasm] | several | - | WP_015493763.1 or WP_015494807.1 or WP_015497137.1 | -
ZNabcpp: Zinc (Zn+2) transport via ABC system (periplasm) | ATP [cytosol] + H2O [cytosol] + Zinc [periplasm] → ADP [cytosol] + H+ [cytosol] + Phosphate [cytosol] + Zinc [cytosol] | several | 3.6.3.5 | (WP_015497118.1 and WP_015497120.1 and WP_015497121.1) or (WP_015497120.1 and WP_015497121.1 and WP_083906651.1) | -

Genes: WP_015496731.1, WP_083906763.1, WP_015493763.1, WP_015494807.1, WP_015497137.1, WP_015494849.1, WP_015493601.1, WP_015493602.1, WP_044038393.1, WP_015494273.1, WP_015495154.1, WP_015495806.1, WP_015494056.1, WP_015494187.1, WP_015494010.1, WP_015494011.1, WP_015494012.1, WP_015494013.1, WP_015496159.1, WP_015496160.1, WP_015496161.1, WP_015496736.1, WP_015495145.1, WP_044037283.1, WP_015497118.1, WP_015497120.1, WP_015497121.1, WP_083906651.1